A KEGG organism pathway
Organism: Streptomyces qinzhouensis (Prokaryotes > Bacteria > Actinomycetota > Streptomyces)
Derived from the reference map by orthology, which does not show that the pathway is active here.

Genes:
  arc (FQU76_05000): proteasome ATPase [K13527]
  prcA (FQU76_04980): proteasome subunit alpha [K03432; EC 3.4.25.1]
  prcB (FQU76_04985): proteasome subunit beta [K03433; EC 3.4.25.1]

This pathway is Proteasome - Streptomyces qinzhouensis.
KEGG pathway sqz03050
Class: Genetic Information Processing > Folding, sorting and degradation
